# Non-homologous end-joining - Callithrix jacchus (white-tufted-ear marmoset)
KEGG pathway cjc03450
Organism: Callithrix jacchus (white-tufted-ear marmoset) (Eukaryotes > Animals > Mammals > Primates)
Derived from the reference map by orthology, which does not show that the pathway is active here.
Class: Genetic Information Processing > Replication and repair

Nonhomologous end joining (NHEJ) eliminates DNA double-strand breaks (DSBs) by direct ligation. NHEJ involves binding of the KU heterodimer to double-stranded DNA ends, recruitment of DNA-PKcs (MRX complex in yeast), processing of ends, and recruitment of the DNA ligase IV (LIG4)-XRCC4 complex, which brings about ligation. A recent study shows that bacteria accomplish NHEJ using just two proteins (Ku and DNA ligase), whereas eukaryotes require many factors. NHEJ repairs DSBs at all stages of the cell cycle, bringing about the ligation of two DNA DSBs without the need for sequence homology, and so is error-prone.

Genes:
  DNTT (100397804): DNA nucleotidylexotransferase isoform X1 [K00977; EC 2.7.7.31]
  POLL (100390308): DNA polymerase lambda isoform X4 [K03512; EC 2.7.7.7, 4.2.99.-]
  POLM (100407578): DNA-directed DNA\/RNA polymerase mu isoform X1 [K03513; EC 2.7.7.7]
  100408281: LOW QUALITY PROTEIN: DNA-directed DNA\/RNA polymerase mu-like [K03513; EC 2.7.7.7]
  FEN1 (100389213): flap endonuclease 1 [K04799; EC 3.1.-.-]
  LOC103793878 (103793878): LOW QUALITY PROTEIN: flap endonuclease 1-like [K04799; EC 3.1.-.-]
  PRKDC (100399020): DNA-dependent protein kinase catalytic subunit isoform X1 [K06642; EC 2.7.11.1]
  LIG4 (100398509): DNA ligase 4 [K10777; EC 6.5.1.1]
  MRE11 (100411097): double-strand break repair protein MRE11 isoform X1 [K10865]
  RAD50 (100398346): DNA repair protein RAD50 isoform X1 [K10866; EC 3.6.-.-]
  100389301: X-ray repair cross-complementing protein 6-like [K10884]
  XRCC6 (100390745): X-ray repair cross-complementing protein 6 isoform X1 [K10884]
  100412666: LOW QUALITY PROTEIN: X-ray repair cross-complementing protein 6 [K10884]
  XRCC5 (100409742): X-ray repair cross-complementing protein 5 isoform X2 [K10885]
  XRCC4 (100403380): DNA repair protein XRCC4 [K10886]
  DCLRE1C (100402124): protein artemis isoform X2 [K10887; EC 3.1.-.-]
  NHEJ1 (100397028): non-homologous end-joining factor 1 isoform X2 [K10980]
  100411720: non-homologous end-joining factor 1-like [K10980]
